Path2Models BMID000000141058: Phenylalanine, tyrosine and tryptophan biosynthesis
Organism: Burkholderia glumae (strain BGR1)
33 reactions and 67 genes.
The model assigns no subsystems; reactions are grouped by the KEGG pathway of their KEGG reaction, so a group may be only a fragment of its pathway. Arrows are two-way because the pipeline did not curate directions.

1. Phosphoenolpyruvate:D-erythrose-4-phosphate C-(1-carboxyvinyl)transferase (phosphate hydrolysing, 2-carboxy-2-oxoethyl-forming), EC 2.5.1.54, 4.1.2.15
   H2O + D-erythrose 4-phosphate(2-) + phosphoenolpyruvate <-> 7-phospho-2-dehydro-3-deoxy-D-arabino-heptonate + phosphate  (intracellular)
   Genes: bglu_1g06220 or bglu_2g09310 or MetaCyc_GJI5_4431_MONOMER or MetaCyc_GJI5_4649_MONOMER or MetaCyc_GJI5_5516_MONOMER or MetaCyc_GJI5_640_MONOMER

2. 2-Dehydro-3-deoxy-D-arabino-heptonate 7-phosphate phosphate-lyase (cyclyzing), EC 4.2.3.4, 4.6.1.3
   (-)-3-dehydroquinate + phosphate <-> 7-phospho-2-dehydro-3-deoxy-D-arabino-heptonate  (intracellular)
   Genes: bglu_1g03040 or MetaCyc_GJI5_315_MONOMER

3. L-serine hydro-lyase (adding indole; L-tryptophan-forming), EC 4.2.1.122, 4.2.1.20
   H2O + L-tryptophan zwitterion <-> indole + L-serine  (intracellular)
   Genes: bglu_2g08420 or bglu_2g08440 or MetaCyc_GJI5_4341_MONOMER

4. (1S,2R)-1-C-(indol-3-yl)glycerol 3-phosphate D-glyceraldehyde-3-phosphate-lyase, EC 4.1.2.8, 4.2.1.20
   indole + D-glyceraldehyde 3-phosphate <-> (1S,2R)-1-C-(indol-3-yl)glycerol 3-phosphate(2-)  (intracellular)
   Genes: bglu_2g08440 or MetaCyc_GJI5_4341_MONOMER or MetaCyc_GJI5_4343_MONOMER

5. L-serine hydro-lyase [adding 1-C-(indol-3-yl)glycerol 3-phosphate; L-tryptophan and glyceraldehyde-3-phosphate-forming], EC 4.2.1.20
   H2O + D-glyceraldehyde 3-phosphate + L-tryptophan zwitterion <-> L-serine + (1S,2R)-1-C-(indol-3-yl)glycerol 3-phosphate(2-)  (intracellular)
   Genes: bglu_2g08420 or bglu_2g08440 or MetaCyc_GJI5_4341_MONOMER

6. 1-(2-Carboxyphenylamino)-1-deoxy-D-ribulose-5-phosphate carboxy-lyase(cyclizing), EC 4.1.1.48
   H(+) + 1-(2-carboxylatophenylamino)-1-deoxy-D-ribulose 5-phosphate(3-) <-> CO(2) + H2O + (1S,2R)-1-C-(indol-3-yl)glycerol 3-phosphate(2-)  (intracellular)
   Genes: bglu_1g04360 or MetaCyc_GJI5_447_MONOMER

7. prephenate hydro-lyase (decarboxylating; phenylpyruvate-forming), EC 1.3.1.12, 4.2.1.51, 4.2.1.91
   H(+) + prephenate <-> CO(2) + H2O + keto-phenylpyruvate  (intracellular)
   Genes: bglu_1g00810 or bglu_1g08760 or MetaCyc_GJI5_5504_MONOMER or MetaCyc_GJI5_81_MONOMER or MetaCyc_GJI5_899_MONOMER

8. L-arogenate hydro-lyase (decarboxylating; L-phenylalanine-forming), EC 4.2.1.51, 4.2.1.91
   H(+) + L-arogenate(1-) <-> CO(2) + H2O + L-phenylalanine  (intracellular)
   Genes: bglu_1g00810 or bglu_1g08760

9. Prephenate:NAD+ oxidoreductase(decarboxylating), EC 1.3.1.12, 1.3.1.43, 1.3.1.52
   prephenate + NAD(+) <-> NADH(2-) + CO(2) + 3-(4-hydroxyphenyl)pyruvate  (intracellular)
   Genes: bglu_1g08770 or MetaCyc_GJI5_900_MONOMER

10. L-tyrosine:2-oxoglutarate aminotransferase, EC 2.6.1.1, 2.6.1.5, 2.6.1.57, 2.6.1.9
   2-oxoglutarate + L-tyrosine zwitterion <-> 3-(4-hydroxyphenyl)pyruvate + L-glutamate  (intracellular)
   Genes: bglu_1g03320 or bglu_1g31350 or bglu_1g25550 or bglu_2g12520

11. Prephenate:NADP+ oxidoreductase(decarboxylating), EC 1.3.1.13, 1.3.1.43
   CO(2) + 3-(4-hydroxyphenyl)pyruvate + NADPH <-> NADP(+) + prephenate  (intracellular)
   Genes: bglu_1g08770 or MetaCyc_GJI5_900_MONOMER

12. Shikimate:NADP+ 3-oxidoreductase, EC 1.1.1.25, 1.1.1.282
   H(+) + NADPH + 3-Dehydroshikimate <-> NADP(+) + shikimate  (intracellular)
   Genes: bglu_1g05140 or bglu_2g03870 or bglu_2g09580 or MetaCyc_GJI5_531_MONOMER or MetaCyc_GJI5_3884_MONOMER or MetaCyc_GJI5_4458_MONOMER

13. ATP:shikimate 3-phosphotransferase, EC 2.7.1.71
   H(+) + 3-phosphoshikimate + ADP <-> ATP + shikimate  (intracellular)
   Genes: bglu_1g03030 or MetaCyc_GJI5_5505_MONOMER or MetaCyc_GJI5_314_MONOMER

14. Shikimate:pyrroloquinoline-quinone 3-oxidoreductase, EC 1.1.5.8, 1.1.99.25
   3-Dehydroshikimate + pyrroloquinoline quinol(3-) <-> pyrroloquinoline quinone + shikimate  (intracellular)
   Genes: bglu_1g05140 or bglu_2g03870 or bglu_2g09580

15. shikimate:NAD+ 3-oxidoreductase, EC 1.1.1.-, 1.1.1.25, 1.1.1.282
   H(+) + NADH(2-) + 3-Dehydroshikimate <-> shikimate + NAD(+)  (intracellular)
   Genes: bglu_1g05140 or bglu_2g03870 or bglu_2g09580

16. L-phenylalanine:NAD+ oxidoreductase (deaminating), EC 1.4.1.20, 1.4.1.9
   H2O + NAD(+) + L-phenylalanine <-> H(+) + NADH(2-) + NH4(+) + keto-phenylpyruvate  (intracellular)
   Genes: bglu_1g03320 or bglu_1g25550 or bglu_1g31350 or bglu_2g12520

17. chorismate pyruvate-lyase (amino-accepting; anthranilate-forming), EC 4.1.3.27
   H(+) + anthranilate + H2O + pyruvate <-> NH4(+) + chorismate(2-)  (intracellular)
   Genes: bglu_1g04380 or bglu_1g04400 or bglu_2g11450

18. 5-O-(1-Carboxyvinyl)-3-phosphoshikimate phosphate-lyase (chorismate-forming), EC 4.2.3.5
   chorismate(2-) + phosphate <-> 5-O-(1-carboxylatovinyl)-3-phosphonatoshikimate  (intracellular)
   Genes: bglu_1g21620 or MetaCyc_GJI5_2203_MONOMER

19. Phosphoenolpyruvate:3-phosphoshikimate 5-O-(1-carboxyvinyl)-transferase, EC 2.5.1.19
   3-phosphoshikimate + phosphoenolpyruvate <-> 5-O-(1-carboxylatovinyl)-3-phosphonatoshikimate + phosphate  (intracellular)
   Genes: bglu_1g08780 or bglu_2g08950 or MetaCyc_GJI5_4395_MONOMER or MetaCyc_GJI5_901_MONOMER

20. Chorismate pyruvate-lyase (amino-accepting), EC 4.1.3.27
   H(+) + anthranilate + pyruvate + L-glutamate <-> chorismate(2-) + L-glutamine zwitterion  (intracellular)
   Genes: bglu_1g04380 or bglu_1g04400 or bglu_2g11450 or MetaCyc_GJI5_4426_MONOMER or MetaCyc_GJI5_4647_MONOMER or MetaCyc_GJI5_451_MONOMER or MetaCyc_GJI5_2730_MONOMER

21. Chorismate pyruvatemutase, EC 5.4.99.5
   chorismate(2-) <-> prephenate  (intracellular)
   Genes: bglu_1g08380 or bglu_1g08760 or MetaCyc_GJI5_860_MONOMER

22. L-arogenate:2-oxoglutarate aminotransferase, EC 2.6.1.57, 2.6.1.78
   oxaloacetate + L-arogenate(1-) <-> L-aspartate(1-) + prephenate  (intracellular)
   Genes: bglu_1g25550 or bglu_2g12520

23. L-arogenate:2-oxoglutarate aminotransferase, EC 2.6.1.79
   2-oxoglutarate + L-arogenate(1-) <-> prephenate + L-glutamate  (intracellular)
   Genes: bglu_1g25550 or bglu_2g12520

24. L-Phenylalanine:2-oxoglutarate aminotransferase, EC 2.6.1.1, 2.6.1.24, 2.6.1.42, 2.6.1.5, 2.6.1.57, 2.6.1.58, 2.6.1.60, 2.6.1.7, 2.6.1.9
   2-oxoglutarate + L-phenylalanine <-> keto-phenylpyruvate + L-glutamate  (intracellular)
   Genes: bglu_1g25550 or bglu_2g12520 or bglu_1g03320 or bglu_1g31350 or MetaCyc_GJI5_4754_MONOMER or MetaCyc_GJI5_2598_MONOMER or MetaCyc_GJI5_3060_MONOMER or MetaCyc_GJI5_1065_MONOMER or MetaCyc_GJI5_1882_MONOMER or MetaCyc_GJI5_2047_MONOMER

25. L-Phenylalanine:oxygen oxidoreductase (deaminating), EC 1.4.3.2
   H2O + dioxygen + L-phenylalanine <-> NH4(+) + keto-phenylpyruvate + hydrogen peroxide  (intracellular)
   Genes: bglu_1g03320 or bglu_1g25550 or bglu_1g31350 or bglu_2g12520

26. L-Tyrosine:oxygen oxidoreductase (deaminating), EC 1.4.3.2
   H(+) + H2O + dioxygen + L-tyrosine zwitterion <-> H(+) + NH4(+) + 3-(4-hydroxyphenyl)pyruvate + hydrogen peroxide  (intracellular)
   Genes: bglu_1g03320 or bglu_1g25550 or bglu_1g31350 or bglu_2g12520

27. L-tyrosine:pyruvate aminotransferase, EC 2.6.1.58
   pyruvate + L-tyrosine zwitterion <-> 3-(4-hydroxyphenyl)pyruvate + L-alanine zwitterion  (intracellular)
   Genes: bglu_1g03320 or bglu_1g25550 or bglu_1g31350 or bglu_2g12520

28. L-phenylalanine:pyruvate aminotransferase, EC 2.6.1.58
   pyruvate + L-phenylalanine <-> keto-phenylpyruvate + L-alanine zwitterion  (intracellular)
   Genes: bglu_1g03320 or bglu_1g25550 or bglu_1g31350 or bglu_2g12520

29. L-Phenylalanine,tetrahydrobiopterin:oxygen oxidoreductase (4-hydroxylating), EC 1.14.16.1
   5,6,7,8-tetrahydrobiopterin + dioxygen + L-phenylalanine <-> H2O + D-erythro-7,8-dihydrobiopterin + L-tyrosine zwitterion  (intracellular)
   Genes: bglu_1g00530

30. N-(5-Phospho-D-ribosyl)anthranilate:pyrophosphate phosphoribosyl-transferase, EC 2.4.2.18
   anthranilate + 5-phosphoribosyl diphosphate <-> diphosphate(3-) + N-(5-phosphonato-beta-D-ribosyl)anthranilate  (intracellular)
   Genes: bglu_1g04370 or MetaCyc_GJI5_4646_MONOMER or MetaCyc_GJI5_448_MONOMER or MetaCyc_GJI5_449_MONOMER

31. N-(5-Phospho-beta-D-ribosyl)anthranilate ketol-isomerase, EC 5.3.1.24
   N-(5-phosphonato-beta-D-ribosyl)anthranilate <-> 1-(2-carboxylatophenylamino)-1-deoxy-D-ribulose 5-phosphate(3-)  (intracellular)
   Genes: bglu_2g08410 or MetaCyc_GJI5_4340_MONOMER

32. 3-Dehydroquinate hydro-lyase, EC 4.2.1.10
   H2O + 3-Dehydroshikimate <-> (-)-3-dehydroquinate  (intracellular)
   Genes: bglu_1g05080 or bglu_2g03860 or MetaCyc_GJI5_3883_MONOMER or MetaCyc_GJI5_525_MONOMER

33. 2-oxopropanal:D-fructose 1,6-bisphosphate glycerone-phosphotransferase, EC 2.2.1.11
   methylglyoxal + D-fructofuranose 1,6-bisphosphate(4-) <-> 1-deoxy-D-threo-hexo-2,5-diulose 6-phosphate + D-glyceraldehyde 3-phosphate  (intracellular)
   Genes: MetaCyc_GJI5_3025_MONOMER